Base excision repair - Roseiflexus sp. RS-1
KEGG pathway rrs03410
Organism: Roseiflexus sp. RS-1 (Prokaryotes > Bacteria > Chloroflexota > Roseiflexus)
Genes are placed on KEGG's reference pathway by orthology. The organism may not use every step.
Class: Genetic Information Processing > Replication and repair

[Genes]
- RoseRS_2523: DNA-(apurinic or apyrimidinic site) lyase [K10773; EC 3.2.2.-, 4.2.99.18]
- RoseRS_3189: HhH-GPD family protein [K03575; EC 3.2.2.31]
- RoseRS_1946: DNA-(apurinic or apyrimidinic site) lyase / Formamidopyrimidine-DNA glycosylase [K10563; EC 3.2.2.23, 4.2.99.18]
- RoseRS_0318: Uracil-DNA glycosylase superfamily [K21929; EC 3.2.2.27]
- RoseRS_0873: phage SPO1 DNA polymerase-related protein [K21929; EC 3.2.2.27]
- RoseRS_0614: Endonuclease IV [K01151; EC 3.1.21.2]
- RoseRS_3415: DNA polymerase I [K02335; EC 2.7.7.7]
- RoseRS_2008: single-stranded-DNA-specific exonuclease RecJ [K07462; EC 3.1.-.-]
- RoseRS_4515: DNA ligase, NAD-dependent [K01972; EC 6.5.1.2]
